N-acetylmuramate degradation in Streptomyces cellostaticus

Class: Amino-sugar metabolism. Proteins placed by automatic annotation (unreviewed entries).

Member: N-acetylmuramic acid 6-phosphate etherase (EC 4.2.1.126). Genes: murQ (AQI88_39205, A0A101NB28)
  N-acetyl-D-muramate 6-phosphate + H2O = N-acetyl-D-glucosamine 6-phosphate + (R)-lactate [RHEA:26410]
